Peptide metabolism in Paeniclostridium sordellii SSCC35109
Subsystem of AGORA2 Paeniclostridium sordellii SSCC35109, a genome-scale metabolic model of Paeniclostridium sordellii SSCC35109, version 2.01. It holds 18 reactions and 7 genes.
Reactions are grouped by the subsystem they have in other AGORA2 strains.

- L-alanyl-L-aspartate + H2O <=> L-alanine + L-aspartate in the cytoplasm. Hydrolysis of L-alanyl-L-aspartate (EC 3.4.11.23), encoded by Paeniclostridium_sordellii_SSCC35109__.RAST.CDS.2018 or Paeniclostridium_sordellii_SSCC35109__.RAST.CDS.969 or Paeniclostridium_sordellii_SSCC35109__.RAST.CDS.1839 or Paeniclostridium_sordellii_SSCC35109__.RAST.CDS.397 or Paeniclostridium_sordellii_SSCC35109__.RAST.CDS.2691 or Paeniclostridium_sordellii_SSCC35109__.RAST.CDS.3018 or Paeniclostridium_sordellii_SSCC35109__.RAST.CDS.1590.
- L-alanyl-L-glutamine + H2O <=> L-alanine + L-glutamine in the cytoplasm. Hydrolysis of L-alanyl-L-glutamine (EC 3.4.11.23), encoded by Paeniclostridium_sordellii_SSCC35109__.RAST.CDS.2018 or Paeniclostridium_sordellii_SSCC35109__.RAST.CDS.969 or Paeniclostridium_sordellii_SSCC35109__.RAST.CDS.397 or Paeniclostridium_sordellii_SSCC35109__.RAST.CDS.2691 or Paeniclostridium_sordellii_SSCC35109__.RAST.CDS.1839 or Paeniclostridium_sordellii_SSCC35109__.RAST.CDS.3018 or Paeniclostridium_sordellii_SSCC35109__.RAST.CDS.1590.
- L-alanyl-L-glutamate + H2O <=> L-alanine + L-glutamate in the cytoplasm. Hydrolysis of L-alanyl-L-glutamate (EC 3.4.11.23), encoded by Paeniclostridium_sordellii_SSCC35109__.RAST.CDS.969 or Paeniclostridium_sordellii_SSCC35109__.RAST.CDS.2018 or Paeniclostridium_sordellii_SSCC35109__.RAST.CDS.397 or Paeniclostridium_sordellii_SSCC35109__.RAST.CDS.2691 or Paeniclostridium_sordellii_SSCC35109__.RAST.CDS.1839 or Paeniclostridium_sordellii_SSCC35109__.RAST.CDS.3018 or Paeniclostridium_sordellii_SSCC35109__.RAST.CDS.1590.
- L-alanylglycine + H2O <=> L-alanine + Glycine in the cytoplasm. Hydrolysis of L-alanylglycine (EC 3.4.11.23), encoded by Paeniclostridium_sordellii_SSCC35109__.RAST.CDS.2018 or Paeniclostridium_sordellii_SSCC35109__.RAST.CDS.969 or Paeniclostridium_sordellii_SSCC35109__.RAST.CDS.397 or Paeniclostridium_sordellii_SSCC35109__.RAST.CDS.2691 or Paeniclostridium_sordellii_SSCC35109__.RAST.CDS.1839 or Paeniclostridium_sordellii_SSCC35109__.RAST.CDS.3018 or Paeniclostridium_sordellii_SSCC35109__.RAST.CDS.1590.
- L-alanyl-L-histidine + H2O <=> L-alanine + L-histidine in the cytoplasm. Hydrolysis of L-alanyl-L-histidine (EC 3.4.11.23), encoded by Paeniclostridium_sordellii_SSCC35109__.RAST.CDS.969 or Paeniclostridium_sordellii_SSCC35109__.RAST.CDS.2018 or Paeniclostridium_sordellii_SSCC35109__.RAST.CDS.397 or Paeniclostridium_sordellii_SSCC35109__.RAST.CDS.2691 or Paeniclostridium_sordellii_SSCC35109__.RAST.CDS.1839 or Paeniclostridium_sordellii_SSCC35109__.RAST.CDS.3018 or Paeniclostridium_sordellii_SSCC35109__.RAST.CDS.1590.
- L-alanyl-L-leucine + H2O <=> L-alanine + L-leucine in the cytoplasm. Hydrolysis of L-alanyl-L-leucine (EC 3.4.11.23), encoded by Paeniclostridium_sordellii_SSCC35109__.RAST.CDS.2018 or Paeniclostridium_sordellii_SSCC35109__.RAST.CDS.969 or Paeniclostridium_sordellii_SSCC35109__.RAST.CDS.1839 or Paeniclostridium_sordellii_SSCC35109__.RAST.CDS.397 or Paeniclostridium_sordellii_SSCC35109__.RAST.CDS.2691 or Paeniclostridium_sordellii_SSCC35109__.RAST.CDS.3018 or Paeniclostridium_sordellii_SSCC35109__.RAST.CDS.1590.
- L-alanyl-L-threonine + H2O <=> L-alanine + L-threonine in the cytoplasm. Hydrolysis of L-alanyl-L-threonine (EC 3.4.11.23), encoded by Paeniclostridium_sordellii_SSCC35109__.RAST.CDS.2018 or Paeniclostridium_sordellii_SSCC35109__.RAST.CDS.969 or Paeniclostridium_sordellii_SSCC35109__.RAST.CDS.1839 or Paeniclostridium_sordellii_SSCC35109__.RAST.CDS.397 or Paeniclostridium_sordellii_SSCC35109__.RAST.CDS.2691 or Paeniclostridium_sordellii_SSCC35109__.RAST.CDS.3018 or Paeniclostridium_sordellii_SSCC35109__.RAST.CDS.1590.
- H2O + L-methionyl-L-alanine <=> L-alanine + L-methionine in the cytoplasm. Hydrolysis of L-methionyl-L-alanine (EC 3.4.11.23), encoded by Paeniclostridium_sordellii_SSCC35109__.RAST.CDS.2018 or Paeniclostridium_sordellii_SSCC35109__.RAST.CDS.969 or Paeniclostridium_sordellii_SSCC35109__.RAST.CDS.397 or Paeniclostridium_sordellii_SSCC35109__.RAST.CDS.2691 or Paeniclostridium_sordellii_SSCC35109__.RAST.CDS.1839 or Paeniclostridium_sordellii_SSCC35109__.RAST.CDS.3018 or Paeniclostridium_sordellii_SSCC35109__.RAST.CDS.1590.
- Glycyl-L-methionine + H2O <=> Glycine + L-methionine in the cytoplasm. Hydrolysis of Glycyl-L-methionine (EC 3.4.11.23), encoded by Paeniclostridium_sordellii_SSCC35109__.RAST.CDS.969 or Paeniclostridium_sordellii_SSCC35109__.RAST.CDS.2018 or Paeniclostridium_sordellii_SSCC35109__.RAST.CDS.1839 or Paeniclostridium_sordellii_SSCC35109__.RAST.CDS.2691 or Paeniclostridium_sordellii_SSCC35109__.RAST.CDS.397 or Paeniclostridium_sordellii_SSCC35109__.RAST.CDS.3018 or Paeniclostridium_sordellii_SSCC35109__.RAST.CDS.1590.
- Glycyl-L-asparagine + H2O <=> L-asparagine + Glycine in the cytoplasm. Hydrolysis of Glycyl-L-asparagine (EC 3.4.11.23), encoded by Paeniclostridium_sordellii_SSCC35109__.RAST.CDS.2018 or Paeniclostridium_sordellii_SSCC35109__.RAST.CDS.969 or Paeniclostridium_sordellii_SSCC35109__.RAST.CDS.1839 or Paeniclostridium_sordellii_SSCC35109__.RAST.CDS.397 or Paeniclostridium_sordellii_SSCC35109__.RAST.CDS.2691 or Paeniclostridium_sordellii_SSCC35109__.RAST.CDS.3018 or Paeniclostridium_sordellii_SSCC35109__.RAST.CDS.1590.
- Glycyl-L-aspartate + H2O <=> L-aspartate + Glycine in the cytoplasm. Hydrolysis of Glycyl-L-aspartate (EC 3.4.11.23), encoded by Paeniclostridium_sordellii_SSCC35109__.RAST.CDS.969 or Paeniclostridium_sordellii_SSCC35109__.RAST.CDS.2018 or Paeniclostridium_sordellii_SSCC35109__.RAST.CDS.1839 or Paeniclostridium_sordellii_SSCC35109__.RAST.CDS.2691 or Paeniclostridium_sordellii_SSCC35109__.RAST.CDS.397 or Paeniclostridium_sordellii_SSCC35109__.RAST.CDS.3018 or Paeniclostridium_sordellii_SSCC35109__.RAST.CDS.1590.
- Glycyl-L-glutamine + H2O <=> L-glutamine + Glycine in the cytoplasm. Hydrolysis of Glycyl-L-glutamine (EC 3.4.11.23), encoded by Paeniclostridium_sordellii_SSCC35109__.RAST.CDS.969 or Paeniclostridium_sordellii_SSCC35109__.RAST.CDS.2018 or Paeniclostridium_sordellii_SSCC35109__.RAST.CDS.397 or Paeniclostridium_sordellii_SSCC35109__.RAST.CDS.2691 or Paeniclostridium_sordellii_SSCC35109__.RAST.CDS.1839 or Paeniclostridium_sordellii_SSCC35109__.RAST.CDS.3018 or Paeniclostridium_sordellii_SSCC35109__.RAST.CDS.1590.
- Glycyl-L-glutamate + H2O <=> L-glutamate + Glycine in the cytoplasm. Hydrolysis of Glycyl-L-glutamate (EC 3.4.11.23), encoded by Paeniclostridium_sordellii_SSCC35109__.RAST.CDS.2018 or Paeniclostridium_sordellii_SSCC35109__.RAST.CDS.969 or Paeniclostridium_sordellii_SSCC35109__.RAST.CDS.1839 or Paeniclostridium_sordellii_SSCC35109__.RAST.CDS.2691 or Paeniclostridium_sordellii_SSCC35109__.RAST.CDS.397 or Paeniclostridium_sordellii_SSCC35109__.RAST.CDS.3018 or Paeniclostridium_sordellii_SSCC35109__.RAST.CDS.1590.
- Glycylleucine + H2O <=> Glycine + L-leucine in the cytoplasm. Hydrolysis of Glycylleucine (EC 3.4.11.2), encoded by Paeniclostridium_sordellii_SSCC35109__.RAST.CDS.969 or Paeniclostridium_sordellii_SSCC35109__.RAST.CDS.2018 or Paeniclostridium_sordellii_SSCC35109__.RAST.CDS.2691 or Paeniclostridium_sordellii_SSCC35109__.RAST.CDS.397 or Paeniclostridium_sordellii_SSCC35109__.RAST.CDS.1839 or Paeniclostridium_sordellii_SSCC35109__.RAST.CDS.3018 or Paeniclostridium_sordellii_SSCC35109__.RAST.CDS.1590.
- Glycylphenylalanine + H2O <=> Glycine + L-phenylalanine in the cytoplasm. Hydrolysis of Glycylphenylalanine (EC 3.4.11.2), encoded by Paeniclostridium_sordellii_SSCC35109__.RAST.CDS.969 or Paeniclostridium_sordellii_SSCC35109__.RAST.CDS.2018 or Paeniclostridium_sordellii_SSCC35109__.RAST.CDS.1839 or Paeniclostridium_sordellii_SSCC35109__.RAST.CDS.397 or Paeniclostridium_sordellii_SSCC35109__.RAST.CDS.2691 or Paeniclostridium_sordellii_SSCC35109__.RAST.CDS.3018 or Paeniclostridium_sordellii_SSCC35109__.RAST.CDS.1590.
- Glycylproline + H2O <=> Glycine + L-proline in the cytoplasm. Hydrolysis of Prolylglycine (EC 3.4.13.18), encoded by Paeniclostridium_sordellii_SSCC35109__.RAST.CDS.969 or Paeniclostridium_sordellii_SSCC35109__.RAST.CDS.2018 or Paeniclostridium_sordellii_SSCC35109__.RAST.CDS.397 or Paeniclostridium_sordellii_SSCC35109__.RAST.CDS.2691 or Paeniclostridium_sordellii_SSCC35109__.RAST.CDS.1839 or Paeniclostridium_sordellii_SSCC35109__.RAST.CDS.3018 or Paeniclostridium_sordellii_SSCC35109__.RAST.CDS.1590.
- Glycyl-L-tyrosine + H2O <=> Glycine + L-tyrosine in the cytoplasm. Hydrolysis of Glycyl-L-tyrosine (EC 3.4.11.23), encoded by Paeniclostridium_sordellii_SSCC35109__.RAST.CDS.2018 or Paeniclostridium_sordellii_SSCC35109__.RAST.CDS.969 or Paeniclostridium_sordellii_SSCC35109__.RAST.CDS.397 or Paeniclostridium_sordellii_SSCC35109__.RAST.CDS.2691 or Paeniclostridium_sordellii_SSCC35109__.RAST.CDS.1839 or Paeniclostridium_sordellii_SSCC35109__.RAST.CDS.3018 or Paeniclostridium_sordellii_SSCC35109__.RAST.CDS.1590.
- Gly-Cys + H2O => L-cysteine + Glycine in the cytoplasm. Gly-Cys aminopeptidase, encoded by Paeniclostridium_sordellii_SSCC35109__.RAST.CDS.969 or Paeniclostridium_sordellii_SSCC35109__.RAST.CDS.2018 or Paeniclostridium_sordellii_SSCC35109__.RAST.CDS.2691 or Paeniclostridium_sordellii_SSCC35109__.RAST.CDS.397 or Paeniclostridium_sordellii_SSCC35109__.RAST.CDS.1839 or Paeniclostridium_sordellii_SSCC35109__.RAST.CDS.3018 or Paeniclostridium_sordellii_SSCC35109__.RAST.CDS.1590.

Genes: Paeniclostridium_sordellii_SSCC35109__.RAST.CDS.2018, Paeniclostridium_sordellii_SSCC35109__.RAST.CDS.969, Paeniclostridium_sordellii_SSCC35109__.RAST.CDS.1839, Paeniclostridium_sordellii_SSCC35109__.RAST.CDS.397, Paeniclostridium_sordellii_SSCC35109__.RAST.CDS.2691, Paeniclostridium_sordellii_SSCC35109__.RAST.CDS.3018, Paeniclostridium_sordellii_SSCC35109__.RAST.CDS.1590